Menaquinone biosynthesis in Pheucticus melanocephalus

Class: Quinol/quinone metabolism. Proteins placed by automatic annotation (unreviewed entries).

Member: 4-hydroxybenzoate polyprenyltransferase (EC 2.5.1.39). Genes: Ubiad1 (PHEMEL_R06953, A0A7K7DI63)
  menadiol + (2E,6E,10E)-geranylgeranyl diphosphate = menaquinol-4 + diphosphate [RHEA:74083]
  all-trans-decaprenyl diphosphate + 4-hydroxybenzoate = 4-hydroxy-3-(all-trans-decaprenyl)benzoate + diphosphate [RHEA:44564]
